Organism: Tripterygium wilfordii
Source: MapMan bin assignment (PLAZA 5.0)

Component (2):
TWI79G0002 TWI31G1339

Component (1):
TWI74G1652

MapMan bin: Vesicle trafficking > post-Golgi trafficking > vesicle tethering > RAB5-RAB7-dependent pathway > MON1-CCZ1 RAB7 nucleotide exchange factor complex
Identifier: 22.3.4.5.5
Parent bin: Vesicle trafficking > post-Golgi trafficking > vesicle tethering > RAB5-RAB7-dependent pathway
Child terms with annotated genes: Vesicle trafficking > post-Golgi trafficking > vesicle tethering > RAB5-RAB7-dependent pathway > MON1-CCZ1 RAB7 nucleotide exchange factor complex > component MON1/SAND (2); Vesicle trafficking > post-Golgi trafficking > vesicle tethering > RAB5-RAB7-dependent pathway > MON1-CCZ1 RAB7 nucleotide exchange factor complex > component CCZ1 (1)
